XMP biosynthesis via de novo pathway in Chlorobium phaeobacteroides DSM 266

Class: Purine metabolism. Proteins placed by automatic annotation (unreviewed entries).

Sub-pathway: XMP from IMP
Step 1 of 1: IMP dehydrogenase (EC 1.1.1.205). Genes: guaB (Cpha266_1628, A1BGX2)
  IMP + NAD(+) + H2O = XMP + NADH + H(+) [RHEA:11708]
